UMP biosynthesis via de novo pathway in Terrilactibacillus tamarindi

Class: Pyrimidine metabolism. Proteins placed by automatic annotation (unreviewed entries).

Sub-pathway: (S)-dihydroorotate from bicarbonate
Step 1 of 3: carbamoyl-phosphate synthase (glutamine-hydrolyzing) (EC 6.3.5.5); glutaminase (EC 3.5.1.2). Genes: carA (GMB86_08435, A0A6N8CQV1), carA (GMB86_07960, A0A6N8CSA8)
  hydrogencarbonate + L-glutamine + 2 ATP + H2O = carbamoyl phosphate + L-glutamate + 2 ADP + phosphate + 2 H(+) [RHEA:18633]
  L-glutamine + H2O = L-glutamate + NH4(+) [RHEA:15889]
Step 1 of 3: carbamoyl-phosphate synthase (glutamine-hydrolyzing) (EC 6.3.5.5); carbamoyl-phosphate synthase (ammonia) (EC 6.3.4.16). Genes: carB (GMB86_07965, A0A6N8CP48), carB (GMB86_08440, A0A6N8CPE0)
  hydrogencarbonate + L-glutamine + 2 ATP + H2O = carbamoyl phosphate + L-glutamate + 2 ADP + phosphate + 2 H(+) [RHEA:18633]
  hydrogencarbonate + NH4(+) + 2 ATP = carbamoyl phosphate + 2 ADP + phosphate + 2 H(+) [RHEA:18029]
Step 2 of 3: aspartate carbamoyltransferase (EC 2.1.3.2). Genes: pyrB (GMB86_08425, A0A6N8CV07)
  carbamoyl phosphate + L-aspartate = N-carbamoyl-L-aspartate + phosphate + H(+) [RHEA:20013]
Step 3 of 3: dihydroorotase (EC 3.5.2.3). Genes: pyrC (GMB86_08430, A0A6N8CS63)
  (S)-dihydroorotate + H2O = N-carbamoyl-L-aspartate + H(+) [RHEA:24296]

Sub-pathway: orotate from (S)-dihydroorotate (NAD(+) route)
Step 1 of 1: dihydroorotate dehydrogenase (NAD(+)) (EC 1.3.1.14). Genes: pyrD (GMB86_08450, A0A6N8CPU4)
  (S)-dihydroorotate + NAD(+) = orotate + NADH + H(+) [RHEA:13513]
  (S)-dihydroorotate + A = orotate + AH2 [RHEA:18073]

Sub-pathway: UMP from orotate
Step 1 of 2: orotate phosphoribosyltransferase (EC 2.4.2.10). Genes: pyrE (GMB86_08460, A0A6N8CSK8)
  orotidine 5'-phosphate + diphosphate = orotate + 5-phospho-alpha-D-ribose 1-diphosphate [RHEA:10380]
Step 2 of 2: orotidine-5'-phosphate decarboxylase (EC 4.1.1.23). Genes: pyrF (GMB86_08455, A0A6N8CPI7)
  orotidine 5'-phosphate + H(+) = UMP + CO2 [RHEA:11596]

Not placed at a step:
Other members. Genes: pyrK (GMB86_08445, A0A6N8CQU0)
